A KEGG organism pathway
Organism: Marivivens sp. JLT3646 (Prokaryotes > Bacteria > Alphaproteobacteria > Marivivens)
Derived from the reference map by orthology, which does not show that the pathway is active here.

## Reactions
* UDP-glucose => UDP-glucuronate. UDP-glucose + H2O + 2 NAD+ <=> UDP-glucuronate + 2 NADH + 2 H+ (R00286, EC 1.1.1.22). Catalysed by UDPglucose 6-dehydrogenase: BSK21_11530.
* D-Glucuronolactone <=> D-Glucarate. D-Glucuronolactone + NAD+ + 2 H2O <=> D-Glucarate + NADH + H+ (R02957, EC 1.2.1.3). Catalysed by aldehyde dehydrogenase (NAD+): BSK21_00035, BSK21_11095.
* 2,5-Dioxopentanoate <=> 2-Oxoglutarate. 2,5-Dioxopentanoate + NADP+ + H2O <=> 2-Oxoglutarate + NADPH + H+ (R00264, EC 1.2.1.3). Catalysed by aldehyde dehydrogenase (NAD+): BSK21_00035, BSK21_11095.
* 5-Dehydro-4-deoxy-D-glucarate <=> 2-Hydroxy-3-oxopropanoate + Pyruvate. 5-Dehydro-4-deoxy-D-glucarate <=> Pyruvate + 2-Hydroxy-3-oxopropanoate (R02754, EC 4.1.2.20). Catalysed by 2-dehydro-3-deoxyglucarate aldolase: BSK21_15100.
* 2-Hydroxy-3-oxopropanoate + Pyruvate <=> 2-Dehydro-3-deoxy-D-glucarate (R03277, EC 4.1.2.20). Catalysed by 2-dehydro-3-deoxyglucarate aldolase: BSK21_15100.

## Compounds on the reference map, across all species
Pyruvate; 2-Oxoglutarate; UDP-glucose; Ascorbate; GDP-mannose; myo-Inositol; UDP-glucuronate; D-Glucuronate; D-Arabinose; D-Xylulose 5-phosphate; L-Arabinose; D-Galacturonate; 2,5-Dioxopentanoate; L-Arabinonate; D-Tagaturonate; UDP-D-galacturonate; 3-Dehydro-L-gulonate; D-Arabinono-1,4-lactone; 5-Dehydro-4-deoxy-D-glucarate; 2-Dehydro-3-deoxy-L-arabinonate; L-Gulonate; D-Glucarate; D-Arabinonate; D-Galactarate; L-Gulono-1,4-lactone; Monodehydroascorbate; L-Ribulose 5-phosphate; L-Arabinono-1,4-lactone; L-Galactono-1,4-lactone; 2-Hydroxy-3-oxopropanoate; Threonate; L-Galactose; GDP-L-galactose; D-Glucuronolactone; beta-D-Glucuronoside; 3-Dehydro-L-threonate; L-xylo-Hexulonolactone; L-Xylulose 5-phosphate; 2-Dehydro-3-deoxy-D-xylonate; 2-Dehydro-3-deoxy-D-glucarate; 1-Phospho-alpha-D-galacturonate; (4R,5S)-4,5,6-Trihydroxy-2,3-dioxohexanoate; D-Glucuronate 1-phosphate; L-Xylonate; L-Lyxonate; Dehydroascorbate; Dehydro-D-arabinono-1,4-lactone; 3-Dehydro-L-gulonate 6-phosphate; L-Gulose; L-Gulose 1-phosphate; GDP-L-gulose; beta-L-Galactose 1-phosphate; L-Galactonate; L-Ascorbate 6-phosphate; D-Galactaro-1,5-lactone; D-Galactaro-1,4-lactone; L-Galactono-1,5-lactone

Name of this pathway: Ascorbate and aldarate metabolism - Marivivens sp. JLT3646
KEGG pathway don00053
Class: Metabolism > Carbohydrate metabolism

## Related pathways
* Citrate cycle (TCA cycle); Pentose and glucuronate interconversions; Fructose and mannose metabolism; Amino sugar and nucleotide sugar metabolism; Glyoxylate and dicarboxylate metabolism
